Organism: Physcomitrium patens
Source: MapMan bin assignment (MapMan store resource 542)

Genes assigned to this bin (2):
- pp3c17_5630v3.1
- pp3c2_2980v3.1

MapMan bin: Polyamine metabolism > spermidine biosynthesis > spermidine synthase
Identifier: 8.2.2
Parent bin: Polyamine metabolism > spermidine biosynthesis
